# Galactose metabolism - Spiroplasma sabaudiense
KEGG pathway ssab00052
Organism: Spiroplasma sabaudiense (Prokaryotes > Bacteria > Mycoplasmatota > Spiroplasma)
Projected from a reference pathway through KEGG orthologs, so not all of it need apply to this organism.
Only part of this genome's gene assignments is listed here.
Class: Metabolism > Carbohydrate metabolism

Reactions
  D-Tagatose 6-phosphate <=> D-Tagatose 1,6-bisphosphate. D-Tagatose 6-phosphate + ATP <=> D-Tagatose 1,6-bisphosphate + ADP (R03236, EC 2.7.1.11). Catalysed by 6-phosphofructokinase 1: pfkA (SSABA_v1c01490).
  D-Tagatose 1,6-bisphosphate <=> Glycerone phosphate + D-Glyceraldehyde 3-phosphate (R01069, EC 4.1.2.40). Catalysed by tagatose 1,6-diphosphate aldolase GatY/KbaY: SSABA_v1c03530.
  D-Tagatose 6-phosphate <=> D-Tagatose 1,6-bisphosphate. CTP + D-Tagatose 6-phosphate <=> CDP + D-Tagatose 1,6-bisphosphate (R03237, EC 2.7.1.11). Catalysed by 6-phosphofructokinase 1: pfkA.
  D-Tagatose 6-phosphate <=> D-Tagatose 1,6-bisphosphate. UTP + D-Tagatose 6-phosphate <=> UDP + D-Tagatose 1,6-bisphosphate (R03238, EC 2.7.1.11). Catalysed by 6-phosphofructokinase 1: pfkA.
  D-Tagatose 6-phosphate <=> D-Tagatose 1,6-bisphosphate. ITP + D-Tagatose 6-phosphate <=> IDP + D-Tagatose 1,6-bisphosphate (R03239, EC 2.7.1.11). Catalysed by 6-phosphofructokinase 1: pfkA.
  alpha-D-Glucose <=> alpha-D-Glucose 6-phosphate. ATP + alpha-D-Glucose <=> ADP + alpha-D-Glucose 6-phosphate (R01786, EC 2.7.1.2). Catalysed by glucokinase: glk (SSABA_v1c05050).
  D-Glucose 1-phosphate <=> alpha-D-Glucose 6-phosphate (R00959, EC 5.4.2.2). Catalysed by phosphoglucomutase: manB (SSABA_v1c02730).
  D-Galactosamine 6-phosphate => D-Tagatose 6-phosphate. D-Galactosamine 6-phosphate + H2O <=> D-Tagatose 6-phosphate + Ammonia (R08365, EC 3.5.99.-). Catalysed by D-galactosamine 6-phosphate deaminase/isomerase: agaS (SSABA_v1c03570).
